Benzoate degradation - Mycolicibacterium helvum
KEGG pathway mhev00362
Organism: Mycolicibacterium helvum (Prokaryotes > Bacteria > Actinomycetota > Mycolicibacterium)
Derived from the reference map by orthology, which does not show that the pathway is active here.
Class: Metabolism > Xenobiotics biodegradation and metabolism

[Reactions]
2-Hydroxycyclohexane-1-carbonyl-CoA => 2-Oxocyclohexane-1-carbonyl-CoA. 2-Hydroxycyclohexane-1-carbonyl-CoA + NAD+ <=> 2-Oxocyclohexane-1-carbonyl-CoA + NADH + H+ (R05582, EC 1.1.1.-). Catalysed by 2-hydroxycyclohexanecarboxyl-CoA dehydrogenase: MHEL_23280, MHEL_43450, MHEL_52250.
Cyclohexane-1-carboxylate => trans-4-Hydroxycyclohexanecarboxylate. Cyclohexane-1-carboxylate + 2 Reduced ferredoxin + Oxygen + 2 H+ <=> trans-4-Hydroxycyclohexanecarboxylate + 2 Oxidized ferredoxin + H2O (R13327, EC 1.14.15.40). Catalysed by 3-phenylpropionate/trans-cinnamate dioxygenase ferredoxin reductase component: MHEL_01500; ferredoxin, 2Fe-2S: fdx (MHEL_01490).
2-Hydroxy-2,4-pentadienoate => 4-Hydroxy-2-oxopentanoate. 2-Hydroxy-2,4-pentadienoate + H2O <=> 4-Hydroxy-2-oxopentanoate (R02601, EC 4.2.1.80). Catalysed by 2-keto-4-pentenoate hydratase: MHEL_01630, MHEL_28210, hsaE (MHEL_40930).
4-Hydroxy-2-oxopentanoate => Acetaldehyde + Pyruvate. Acetaldehyde + Pyruvate <=> 4-Hydroxy-2-oxopentanoate (R00750, EC 4.1.3.39). Catalysed by 4-hydroxy 2-oxovalerate aldolase: MHEL_01570, bphI-2 (MHEL_28230), mhpE (MHEL_40950).
Acetaldehyde <=> Acetyl-CoA. Acetaldehyde + CoA + NAD+ <=> Acetyl-CoA + NADH + H+ (R00228, EC 1.2.1.10). Catalysed by acetaldehyde dehydrogenase: mhpF_1 (MHEL_01560), mhpF_2 (MHEL_28220), mhpF_3 (MHEL_40940).
2-Hydroxymuconate semialdehyde => 2-Hydroxymuconate. 2-Hydroxymuconate semialdehyde + NAD+ + H2O <=> 2-Hydroxymuconate + NADH + H+ (R02762, EC 1.2.1.85). Catalysed by aminomuconate-semialdehyde/2-hydroxymuconate-6-semialdehyde dehydrogenase: MHEL_01580.
2-Hydroxymuconate <=> gamma-Oxalocrotonate (R03966, EC 5.3.2.6). Catalysed by 4-oxalocrotonate tautomerase: MHEL_01610.
gamma-Oxalocrotonate => 2-Hydroxy-2,4-pentadienoate. gamma-Oxalocrotonate <=> 2-Hydroxy-2,4-pentadienoate + CO2 (R02602, EC 4.1.1.77). Catalysed by 2-oxo-3-hexenedioate decarboxylase: MHEL_01620.
3-Oxoadipyl-CoA => Succinyl-CoA + Acetyl-CoA. Succinyl-CoA + Acetyl-CoA <=> CoA + 3-Oxoadipyl-CoA (R00829, EC 2.3.1.16). Catalysed by acetyl-CoA acyltransferase: MHEL_05610, MHEL_09550, ltp1_1 (MHEL_10870), fadA6_1 (MHEL_27780), MHEL_28100, fadA6_2 (MHEL_43750), MHEL_47290, ltp1_2 (MHEL_51170).
2-Carboxy-2,5-dihydro-5-oxofuran-2-acetate <=> 2-Oxo-2,3-dihydrofuran-5-acetate. 2-Carboxy-2,5-dihydro-5-oxofuran-2-acetate <=> 2-Oxo-2,3-dihydrofuran-5-acetate + CO2 (R03470, EC 4.1.1.44). Catalysed by 4-carboxymuconolactone decarboxylase: MHEL_05650, MHEL_26870, pcaC_2 (MHEL_28920).
Pimeloyl-CoA => 6-Carboxyhex-2-enoyl-CoA. Pimeloyl-CoA + NAD+ <=> 6-Carboxyhex-2-enoyl-CoA + NADH + H+ (R05311, EC 1.3.1.62). Catalysed by pimeloyl-CoA dehydrogenase large subunit: MHEL_57780; pimeloyl-CoA dehydrogenase small subunit: MHEL_41070.
3-Hydroxypimeloyl-CoA => 3-Oxopimeloyl-CoA. 3-Hydroxypimeloyl-CoA + NAD+ <=> 3-Oxopimeloyl-CoA + NADH + H+ (R05305, EC 1.1.1.35). Catalysed by 3-hydroxyacyl-CoA dehydrogenase / enoyl-CoA hydratase / 3-hydroxybutyryl-CoA epimerase: MHEL_09310, fadB (MHEL_30330).
3-Oxopimeloyl-CoA => Glutaryl-CoA. 3-Oxopimeloyl-CoA + CoA <=> Glutaryl-CoA + Acetyl-CoA (R05586, EC 2.3.1.16). Catalysed by acetyl-CoA acyltransferase: MHEL_05610, MHEL_09550, ltp1_1, fadA6_1, MHEL_28100, fadA6_2, MHEL_47290, ltp1_2.
Glutaryl-CoA => Crotonoyl-CoA. Glutaryl-CoA + Electron-transferring flavoprotein <=> Crotonoyl-CoA + Reduced electron-transferring flavoprotein + CO2 (R02488, EC 1.3.8.6). Catalysed by glutaryl-CoA dehydrogenase: MHEL_18230, MHEL_18240, MHEL_36620.
Crotonoyl-CoA => (S)-3-Hydroxybutanoyl-CoA. (S)-3-Hydroxybutanoyl-CoA <=> Crotonoyl-CoA + H2O (R03026, EC 4.2.1.17). Catalysed by enoyl-CoA hydratase: MHEL_04010, echA8 (MHEL_10500), echA17 (MHEL_41870), echA12 (MHEL_48830); 3-hydroxyacyl-CoA dehydrogenase / enoyl-CoA hydratase / 3-hydroxybutyryl-CoA epimerase: MHEL_09310, fadB.
(S)-3-Hydroxybutanoyl-CoA => Acetoacetyl-CoA. (S)-3-Hydroxybutanoyl-CoA + NADP+ <=> Acetoacetyl-CoA + NADPH + H+ (R01976, EC 1.1.1.157). Catalysed by 3-hydroxybutyryl-CoA dehydrogenase: MHEL_14950.
Acetoacetyl-CoA => Acetyl-CoA. 2 Acetyl-CoA <=> CoA + Acetoacetyl-CoA (R00238, EC 2.3.1.16, 2.3.1.9). Catalysed by acetyl-CoA C-acetyltransferase: MHEL_05320, MHEL_06340, MHEL_09300, MHEL_10460, MHEL_18630, MHEL_28360, MHEL_29730, MHEL_29860, MHEL_30320, MHEL_31260, MHEL_32020, MHEL_35320, MHEL_43530, MHEL_43550, MHEL_53030; acetyl-CoA acyltransferase: MHEL_05610, MHEL_09550, ltp1_1, fadA6_1, MHEL_28100, fadA6_2, MHEL_47290, ltp1_2.
